L-arabinose degradation via L-ribulose in Agromyces hippuratus

Class: Carbohydrate degradation. Proteins placed by automatic annotation (unreviewed entries).

Sub-pathway: D-xylulose 5-phosphate from L-arabinose (bacterial route)
Step 1 of 3: L-arabinose isomerase (EC 5.3.1.4). Genes: araA (BJY17_003071, A0A852X492)
  beta-L-arabinopyranose = L-ribulose [RHEA:14821]
